Pathway: Teichoic acid biosynthesis - Methanolobus sediminis
KEGG pathway mseb00552
Organism: Methanolobus sediminis (Prokaryotes > Archaea > Methanobacteriota > Methanolobus)
The steps and any description are KEGG's general ones. This genome's genes are matched to them by orthology.
Class: Metabolism > Glycan biosynthesis and metabolism

[Reactions]
- di-trans,poly-cis-Undecaprenyl diphosphate => di-trans,poly-cis-Undecaprenyl phosphate. di-trans,poly-cis-Undecaprenyl diphosphate + H2O <=> di-trans,poly-cis-Undecaprenyl phosphate + Orthophosphate (R05627, EC 3.6.1.27). Catalysed by undecaprenyl-diphosphatase: RE474_09010.
